Organism: Chanos chanos. Proteins placed by automatic annotation (unreviewed entries).

Sub-pathway: (R)-noradrenaline from dopamine
Step 1 of 1: dopamine beta-monooxygenase (EC 1.14.17.1). Genes: dbh (A0A6J2UUM5)
  dopamine + 2 L-ascorbate + O2 = (R)-noradrenaline + 2 monodehydro-L-ascorbate radical + H2O [RHEA:19117]

Pathway: (R)-noradrenaline biosynthesis (catecholamine biosynthesis) in Chanos chanos.
